LPS lipid A biosynthesis in Nocardia amikacinitolerans

Class: Bacterial outer membrane biogenesis. Proteins placed by automatic annotation (unreviewed entries).

Member: glucosamine-1-phosphate N-acetyltransferase (EC 2.3.1.157); UDP-N-acetylglucosamine diphosphorylase (EC 2.7.7.23). Genes: glmU (SAMN04244553_2504, A0A285L7N2)
  alpha-D-glucosamine 1-phosphate + acetyl-CoA = N-acetyl-alpha-D-glucosamine 1-phosphate + CoA + H(+) [RHEA:13725]
  N-acetyl-alpha-D-glucosamine 1-phosphate + UTP + H(+) = UDP-N-acetyl-alpha-D-glucosamine + diphosphate [RHEA:13509]
